Proline biosynthesis in Kosakonia sacchari SP1

Genome GCF_000300455.3 (Gammaproteobacteria); 3 of 4 orthologous groups present.

- ProB, Glutamate 5-kinase (COG0263; EC 2.7.2.11): C813_RS41210 (WP_017458782.1, 367 aa)
- ProA, Gamma-glutamyl phosphate reductase (COG0014; EC 1.2.1.41): C813_RS41205 (WP_017458783.1, 417 aa)
- ProC, Pyrroline-5-carboxylate reductase (COG0345; EC 1.5.1.2): C813_RS41000 (WP_017458824.1, 268 aa)
Not found in this genome: OCDMu (COG2423)
